Organism: Phaetusa simplex. Proteins placed by automatic annotation (unreviewed entries).

Member: hyaluronan synthase (EC 2.4.1.212). Genes: Has2 (PHASIM_R05431, A0A7L4BFN8)
  N-acetyl-beta-D-glucosaminyl-(1->4)-[hyaluronan](n) + UDP-alpha-D-glucuronate = [hyaluronan](n+1) + UDP + H(+) [RHEA:12528]
  [hyaluronan](n) + UDP-N-acetyl-alpha-D-glucosamine = N-acetyl-beta-D-glucosaminyl-(1->4)-[hyaluronan](n) + UDP + H(+) [RHEA:20465]

Pathway: hyaluronan biosynthesis (glycan biosynthesis) in Phaetusa simplex.
